# Nucleotide excision repair - Proteus sp. CD3
KEGG pathway prot03420
Organism: Proteus sp. CD3 (Prokaryotes > Bacteria > Enterobacteria > Proteus)
Genes are placed on KEGG's reference pathway by orthology. The organism may not use every step.
Class: Genetic Information Processing > Replication and repair

Nucleotide excision repair (NER) is a mechanism to recognize and repair bulky DNA damage caused by compounds, environmental carcinogens, and exposure to UV-light. In humans hereditary defects in the NER pathway are linked to at least three diseases: xeroderma pigmentosum (XP), Cockayne syndrome (CS), and trichothiodystrophy (TTD). The repair of damaged DNA involves at least 30 polypeptides within two different sub-pathways of NER known as transcription-coupled repair (TCR-NER) and global genome repair (GGR-NER). TCR refers to the expedited repair of lesions located in the actively transcribed strand of genes by RNA polymerase II (RNAP II). In GGR-NER the first step of damage recognition involves XPC-hHR23B complex together with XPE complex (in prokaryotes, uvrAB complex). The following steps of GGR-NER and TCR-NER are similar.

Genes:
* BTA34_05530: transcription-repair coupling factor [K03723; EC 5.6.2.4]
* BTA34_14995: excinuclease ABC subunit A [K03701]
* BTA34_04240: excinuclease ABC subunit B [K03702]
* BTA34_09130: excinuclease ABC subunit C [K03703]
* BTA34_17945: DNA helicase II [K03657; EC 5.6.2.4]
* BTA34_15425: DNA polymerase I [K02335; EC 2.7.7.7]
* ligA (BTA34_10865): DNA ligase (NAD(+)) LigA [K01972; EC 6.5.1.2]
